Organism: Selaginella moellendorffii
Source: MapMan bin assignment (PLAZA 5.0)

Genes assigned to this bin (1):
- SMO351G0267

MapMan bin: Lipid metabolism > phytosterol biosynthesis > phytosterol C4-demethylation complex > sterone ketoreductase component SKR
Identifier: 5.5.2.4
Parent bin: Lipid metabolism > phytosterol biosynthesis > phytosterol C4-demethylation complex
